sucrose biosynthesis I (from photosynthesis)

Organism: Zea mays Ki11
Source: MaizeGDB_E2P2_Ki11 E2P2 pathway table (computationally predicted pathway/genome database)

Identifier: SUCSYN-PWY
Synonyms: sucrose biosynthesis I (from Calvin cycle intermediates); sucrose biosynthesis I
Pathway class: Sucrose Biosynthesis
Sub-pathways: UDP-α-D-glucose biosynthesis I
Linked pathways: glycerone phosphate -> Calvin-Benson-Bassham cycle; 3-phospho-D-glycerate -> Calvin-Benson-Bassham cycle
Expected taxonomic range: Cyanobacteriota; Viridiplantae
Evidence in the reference record: experimental
References: PMID 21253566, 15012202

Summary (from the reference record of this pathway):
Triose phosphate, the product of photosynthetic carbon fixation, is transported from the chloroplast into the cytoplasm. In the cytoplasm, it is transformed to hexose phosphate by enzymes of the gluconeogenesis pathway. These hexoses are used in sucrose biosynthesis in the cytoplasm. Sucrose is thus the principal product of carbon fixation during photosynthesis. It is the form in which most fixed organic carbon is translocated from photosynthetic tissue to non-photosynthetic organs. Sucrose provides substrates for storage glycosides such as starch and fructans. Storage glycosides including sucrose are mobilized and utilized during seed germination and plant growth. The last step of sucrose biosynthesis involves the enzymatic reaction of either sucrose-6-phosphate phosphorylase, or sucrose synthase. The latter one was speculated not to be the case in vivo. Under most physiological conditions, sucrose synthase is usually assigned a role in sucrose cleavage rather than its synthesis.

Reaction steps:
1. 3-phospho-D-glycerate + ATP <=> 3-phospho-D-glyceroyl phosphate + ADP (EC 2.7.2.3; PHOSGLYPHOS-RXN)
   enzyme: phosphoglycerate kinase, encoded by Zm00030ab047240, Zm00030ab047270, Zm00030ab150470, Zm00030ab234280, Zm00030ab292550, Zm00030ab355240
2. H+ + 3-phospho-D-glyceroyl phosphate + NADH <=> D-glyceraldehyde 3-phosphate + phosphate + NAD+ (EC 1.2.1.12; GAPOXNPHOSPHN-RXN)
   enzyme: glyceraldehyde-3-phosphate dehydrogenase (phosphorylating), encoded by Zm00030ab006640, Zm00030ab080430, Zm00030ab110230, Zm00030ab173700, Zm00030ab184500, Zm00030ab208600, Zm00030ab234360, Zm00030ab248050, Zm00030ab263380, Zm00030ab428360, Zm00030ab428410
3. glycerone phosphate + D-glyceraldehyde 3-phosphate <=> β-D-fructofuranose 1,6-bisphosphate (EC 4.1.2.13; F16ALDOLASE-RXN)
   enzyme: fructose-bisphosphate aldolase, encoded by Zm00030ab126180, Zm00030ab144240, Zm00030ab158870, Zm00030ab189710, Zm00030ab202150, Zm00030ab337030, Zm00030ab367830, Zm00030ab389340, Zm00030ab411430
4. β-D-fructofuranose 1,6-bisphosphate + H2O => β-D-fructofuranose 6-phosphate + phosphate (EC 3.1.3.11; F16BDEPHOS-RXN; location: periplasm (sensu Gram-negative Bacteria), cytosol)
   enzyme: fructose-bisphosphatase, encoded by Zm00030ab012110, Zm00030ab146510, Zm00030ab350770, Zm00030ab392090
5. β-D-fructofuranose 6-phosphate <=> α-D-glucose 6-phosphate (EC 5.3.1.9; PGLUCISOM-RXN)
   enzyme: glucose-6-phosphate isomerase, encoded by Zm00030ab059180, Zm00030ab101060, Zm00030ab202990, Zm00030ab317490, Zm00030ab353490
[UDP-α-D-glucose biosynthesis I]
6. D-glucopyranose 6-phosphate <=> α-D-glucopyranose 1-phosphate (EC 5.4.2.2; PHOSPHOGLUCMUT-RXN)
   enzyme: phosphoglucomutase (alpha-D-glucose-1,6-bisphosphate-dependent), encoded by Zm00030ab055240, Zm00030ab159930, Zm00030ab217440, Zm00030ab307430, Zm00030ab310090
7. α-D-glucopyranose 1-phosphate + UTP + H+ <=> UDP-α-D-glucose + diphosphate (EC 2.7.7.64, 2.7.7.9; GLUC1PURIDYLTRANS-RXN)
   enzyme: UTP-monosaccharide-1-phosphate uridylyltransferase, encoded by Zm00030ab228290, Zm00030ab237800, Zm00030ab273490
8. UDP-α-D-glucose + β-D-fructofuranose 6-phosphate => sucrose 6F-phosphate + UDP + H+ (EC 2.4.1.14; SUCROSE-PHOSPHATE-SYNTHASE-RXN)
   enzyme: sucrose-phosphate synthase, encoded by Zm00030ab096290, Zm00030ab143460, Zm00030ab168060, Zm00030ab177660, Zm00030ab235780, Zm00030ab275860, Zm00030ab312950, Zm00030ab367110, Zm00030ab389630, Zm00030ab399550
   follows step 4
9. sucrose 6F-phosphate + H2O => sucrose + phosphate (EC 3.1.3.24; SUCROSE-PHOSPHATASE-RXN)
   enzyme: sucrose-phosphate phosphatase, encoded by Zm00030ab353830, Zm00030ab422140

Genes (55): Zm00030ab047240, Zm00030ab047270, Zm00030ab150470, Zm00030ab234280, Zm00030ab292550, Zm00030ab355240, Zm00030ab006640, Zm00030ab080430, Zm00030ab110230, Zm00030ab173700, Zm00030ab184500, Zm00030ab208600, Zm00030ab234360, Zm00030ab248050, Zm00030ab263380, Zm00030ab428360, Zm00030ab428410, Zm00030ab126180, Zm00030ab144240, Zm00030ab158870, Zm00030ab189710, Zm00030ab202150, Zm00030ab337030, Zm00030ab367830, Zm00030ab389340, Zm00030ab411430, Zm00030ab012110, Zm00030ab146510, Zm00030ab350770, Zm00030ab392090, Zm00030ab059180, Zm00030ab101060, Zm00030ab202990, Zm00030ab317490, Zm00030ab353490, Zm00030ab055240, Zm00030ab159930, Zm00030ab217440, Zm00030ab307430, Zm00030ab310090, Zm00030ab228290, Zm00030ab237800, Zm00030ab273490, Zm00030ab096290, Zm00030ab143460, Zm00030ab168060, Zm00030ab177660, Zm00030ab235780, Zm00030ab275860, Zm00030ab312950, Zm00030ab367110, Zm00030ab389630, Zm00030ab399550, Zm00030ab353830, Zm00030ab422140
